Peptidoglycan biosynthesis - Crenobacter cavernae
KEGG pathway ccah00550
Organism: Crenobacter cavernae (Prokaryotes > Bacteria > Betaproteobacteria > Crenobacter)
The steps and any description are KEGG's general ones. This genome's genes are matched to them by orthology.
Class: Metabolism > Glycan biosynthesis and metabolism

Peptidoglycan is a macromolecule made of long aminosugar strands cross-linked by short peptides. It forms the cell wall in bacteria surrounding the cytoplasmic membrane. The glycan strands are typically comprised of repeating N-acetylglucosamine (GlcNAc) and N-acetylmuramic acid (MurNAc) disaccharides. Each MurNAc is linked to a peptide of three to five amino acid residues. Disaccharide subunits are first assembled on the cytoplasmic side of the bacterial membrane on a polyisoprenoid anchor (lipid I and II). Polymerization of disaccharide subunits by transglycosylases and cross-linking of glycan strands by transpeptidases occur on the other side of the membrane. Bacterial cell wall biosynthesis inhibitors form a major class of antibiotics.

## Reactions
- UDP-N-acetyl-alpha-D-glucosamine => UDP-N-acetyl-3-(1-carboxyvinyl)-D-glucosamine. Phosphoenolpyruvate + UDP-N-acetyl-alpha-D-glucosamine <=> UDP-N-acetyl-3-(1-carboxyvinyl)-D-glucosamine + Orthophosphate (R00660, EC 2.5.1.7). Catalysed by UDP-N-acetylglucosamine 1-carboxyvinyltransferase: murA (DWG20_06855).
- UDP-N-acetyl-3-(1-carboxyvinyl)-D-glucosamine => UDP-N-acetylmuramate. UDP-N-acetylmuramate + NAD+ <=> UDP-N-acetyl-3-(1-carboxyvinyl)-D-glucosamine + NADH + H+ (R03191, EC 1.3.1.98). Catalysed by UDP-N-acetylmuramate dehydrogenase: DWG20_14325.
- UDP-N-acetylmuramate => UDP-N-acetylmuramoyl-L-alanine. ATP + UDP-N-acetylmuramate + L-Alanine <=> ADP + Orthophosphate + UDP-N-acetylmuramoyl-L-alanine (R03193, EC 6.3.2.8). Catalysed by UDP-N-acetylmuramate--alanine ligase: DWG20_04475.
- UDP-N-acetylmuramoyl-L-alanine => UDP-N-acetylmuramoyl-L-alanyl-D-glutamate. ATP + UDP-N-acetylmuramoyl-L-alanine + D-Glutamate <=> ADP + Orthophosphate + UDP-N-acetylmuramoyl-L-alanyl-D-glutamate (R02783, EC 6.3.2.9). Catalysed by UDP-N-acetylmuramoylalanine--D-glutamate ligase: DWG20_04490.
- UDP-N-acetylmuramoyl-L-alanyl-gamma-D-glutamyl-L-lysine + D-Alanyl-D-alanine => UDPMurNAc(oyl-L-Ala-D-gamma-Glu-L-Lys-D-Ala-D-Ala). ATP + UDP-N-acetylmuramoyl-L-alanyl-gamma-D-glutamyl-L-lysine + D-Alanyl-D-alanine <=> ADP + Orthophosphate + UDPMurNAc(oyl-L-Ala-D-gamma-Glu-L-Lys-D-Ala-D-Ala) (R04573, EC 6.3.2.10). Catalysed by UDP-N-acetylmuramoyl-tripeptide--D-alanyl-D-alanine ligase: DWG20_04500.
- UDPMurNAc(oyl-L-Ala-D-gamma-Glu-L-Lys-D-Ala-D-Ala) + di-trans,poly-cis-Undecaprenyl phosphate => MurAc(oyl-L-Ala-D-gamma-Glu-L-Lys-D-Ala-D-Ala)-diphospho-undecaprenol. UDPMurNAc(oyl-L-Ala-D-gamma-Glu-L-Lys-D-Ala-D-Ala) + di-trans,poly-cis-Undecaprenyl phosphate <=> UMP + MurAc(oyl-L-Ala-D-gamma-Glu-L-Lys-D-Ala-D-Ala)-diphospho-undecaprenol (R05629, EC 2.7.8.13). Catalysed by phospho-N-acetylmuramoyl-pentapeptide-transferase: DWG20_04495.
- MurAc(oyl-L-Ala-D-gamma-Glu-L-Lys-D-Ala-D-Ala)-diphospho-undecaprenol => Undecaprenyl-diphospho-N-acetylmuramoyl-(N-acetylglucosamine)-L-alanyl-gamma-D-glutamyl-L-lysyl-D-alanyl-D-alanine. MurAc(oyl-L-Ala-D-gamma-Glu-L-Lys-D-Ala-D-Ala)-diphospho-undecaprenol + UDP-N-acetyl-alpha-D-glucosamine <=> Undecaprenyl-diphospho-N-acetylmuramoyl-(N-acetylglucosamine)-L-alanyl-gamma-D-glutamyl-L-lysyl-D-alanyl-D-alanine + UDP (R05662, EC 2.4.1.227). Catalysed by UDP-N-acetylglucosamine--N-acetylmuramyl-(pentapeptide) pyrophosphoryl-undecaprenol N-acetylglucosamine transferase: murG (DWG20_04480).
- UDP-N-acetylmuramoyl-L-alanyl-D-glutamate => UDP-N-acetylmuramoyl-L-alanyl-gamma-D-glutamyl-meso-2,6-diaminopimelate. ATP + UDP-N-acetylmuramoyl-L-alanyl-D-glutamate + meso-2,6-Diaminoheptanedioate <=> ADP + Orthophosphate + UDP-N-acetylmuramoyl-L-alanyl-gamma-D-glutamyl-meso-2,6-diaminopimelate (R02788, EC 6.3.2.13). Catalysed by UDP-N-acetylmuramoyl-L-alanyl-D-glutamate--2,6-diaminopimelate ligase: DWG20_04505.
- UDP-N-acetylmuramoyl-L-alanyl-gamma-D-glutamyl-meso-2,6-diaminopimelate + D-Alanyl-D-alanine => UDP-N-acetylmuramoyl-L-alanyl-D-glutamyl-6-carboxy-L-lysyl-D-alanyl-D-alanine. ATP + UDP-N-acetylmuramoyl-L-alanyl-gamma-D-glutamyl-meso-2,6-diaminopimelate + D-Alanyl-D-alanine <=> ADP + Orthophosphate + UDP-N-acetylmuramoyl-L-alanyl-D-glutamyl-6-carboxy-L-lysyl-D-alanyl-D-alanine (R04617, EC 6.3.2.10). Catalysed by UDP-N-acetylmuramoyl-tripeptide--D-alanyl-D-alanine ligase: DWG20_04500.
- UDP-N-acetylmuramoyl-L-alanyl-D-glutamyl-6-carboxy-L-lysyl-D-alanyl-D-alanine + di-trans,poly-cis-Undecaprenyl phosphate => Undecaprenyl-diphospho-N-acetylmuramoyl-L-alanyl-D-glutamyl-meso-2,6-diaminopimeloyl-D-alanyl-D-alanine. UDP-N-acetylmuramoyl-L-alanyl-D-glutamyl-6-carboxy-L-lysyl-D-alanyl-D-alanine + di-trans,poly-cis-Undecaprenyl phosphate <=> UMP + Undecaprenyl-diphospho-N-acetylmuramoyl-L-alanyl-D-glutamyl-meso-2,6-diaminopimeloyl-D-alanyl-D-alanine (R05630, EC 2.7.8.13). Catalysed by phospho-N-acetylmuramoyl-pentapeptide-transferase: DWG20_04495.
- Undecaprenyl-diphospho-N-acetylmuramoyl-L-alanyl-D-glutamyl-meso-2,6-diaminopimeloyl-D-alanyl-D-alanine => Undecaprenyl-diphospho-N-acetylmuramoyl-(N-acetylglucosamine)-L-alanyl-D-glutamyl-meso-2,6-diaminopimeloyl-D-alanyl-D-alanine. Undecaprenyl-diphospho-N-acetylmuramoyl-L-alanyl-D-glutamyl-meso-2,6-diaminopimeloyl-D-alanyl-D-alanine + UDP-N-acetyl-alpha-D-glucosamine <=> Undecaprenyl-diphospho-N-acetylmuramoyl-(N-acetylglucosamine)-L-alanyl-D-glutamyl-meso-2,6-diaminopimeloyl-D-alanyl-D-alanine + UDP (R05032, EC 2.4.1.227). Catalysed by UDP-N-acetylglucosamine--N-acetylmuramyl-(pentapeptide) pyrophosphoryl-undecaprenol N-acetylglucosamine transferase: murG.
- UDP-N-acetyl-3-(1-carboxyvinyl)-D-glucosamine => UDP-N-acetylmuramate. UDP-N-acetylmuramate + NADP+ <=> UDP-N-acetyl-3-(1-carboxyvinyl)-D-glucosamine + NADPH + H+ (R03192, EC 1.3.1.98). Catalysed by UDP-N-acetylmuramate dehydrogenase: DWG20_14325.
- D-Alanine <=> D-Alanyl-D-alanine. ATP + 2 D-Alanine <=> ADP + Orthophosphate + D-Alanyl-D-alanine (R01150, EC 6.3.2.4). Catalysed by D-alanine-D-alanine ligase: DWG20_04470.
- trans,trans-Farnesyl diphosphate => di-trans,poly-cis-Undecaprenyl diphosphate. trans,trans-Farnesyl diphosphate + 8 Isopentenyl diphosphate <=> di-trans,poly-cis-Undecaprenyl diphosphate + 8 Diphosphate (R06447, EC 2.5.1.31). Catalysed by undecaprenyl diphosphate synthase: uppS (DWG20_11865).
- di-trans,poly-cis-Undecaprenyl diphosphate => di-trans,poly-cis-Undecaprenyl phosphate. di-trans,poly-cis-Undecaprenyl diphosphate + H2O <=> di-trans,poly-cis-Undecaprenyl phosphate + Orthophosphate (R05627, EC 3.6.1.27). Catalysed by undecaprenyl-diphosphatase: DWG20_02600, DWG20_02670.

## Other genes on the map
- mtgA (DWG20_08840): monofunctional biosynthetic peptidoglycan transglycosylase [K03814; EC 2.4.99.28]
- DWG20_07495: penicillin-binding protein 1A [K05366; EC 2.4.99.28, 3.4.16.4]
- mrdA (DWG20_04560): penicillin-binding protein 2 [K05515; EC 3.4.16.4]
- DWG20_04510: penicillin-binding protein 2 [K03587; EC 3.4.16.4]
- DWG20_11280: D-alanyl-D-alanine carboxypeptidase [K07258; EC 3.4.16.4]
- dacB (DWG20_02240): D-alanyl-D-alanine carboxypeptidase/D-alanyl-D-alanine-endopeptidase [K07259; EC 3.4.16.4, 3.4.21.-]
